# Arginine and proline metabolism - Maridesulfovibrio salexigens
KEGG pathway dsa00330
Organism: Maridesulfovibrio salexigens (Prokaryotes > Bacteria > Thermodesulfobacteriota > Maridesulfovibrio)
Projected from a reference pathway through KEGG orthologs, so not all of it need apply to this organism.
Class: Metabolism > Amino acid metabolism

## Proline biosynthesis, glutamate => proline (module M00015, complete in this genome)
1. L-Glutamate => L-Glutamyl 5-phosphate. ATP + L-Glutamate <=> ADP + L-Glutamyl 5-phosphate (R00239, EC 2.7.2.11). Catalysed by glutamate 5-kinase: Desal_0851.
2. L-Glutamyl 5-phosphate => L-Glutamate 5-semialdehyde. L-Glutamate 5-semialdehyde + Orthophosphate + NADP+ <=> L-Glutamyl 5-phosphate + NADPH + H+ (R03313, EC 1.2.1.41). Catalysed by glutamate-5-semialdehyde dehydrogenase: Desal_1535.
3. L-Glutamate 5-semialdehyde <=> (S)-1-Pyrroline-5-carboxylate. L-Glutamate 5-semialdehyde <=> (S)-1-Pyrroline-5-carboxylate + H2O (R03314). Non-enzymatic.
4. (S)-1-Pyrroline-5-carboxylate <=> L-Proline. L-Proline + NADP+ <=> (S)-1-Pyrroline-5-carboxylate + NADPH + H+ (R01251, EC 1.5.1.2). Catalysed by pyrroline-5-carboxylate reductase: Desal_1615.

## Proline degradation, proline => glutamate (module M00970, complete in this genome)
1. L-Proline => (S)-1-Pyrroline-5-carboxylate. L-Proline + Quinone <=> (S)-1-Pyrroline-5-carboxylate + Hydroquinone (R01253, EC 1.5.5.2). Catalysed by RHH-type transcriptional regulator, proline utilization regulon repressor / proline dehydrogenase / delta 1-pyrroline-5-carboxylate dehydrogenase: Desal_1224.
2. (S)-1-Pyrroline-5-carboxylate <=> L-Glutamate 5-semialdehyde. L-Glutamate 5-semialdehyde <=> (S)-1-Pyrroline-5-carboxylate + H2O (R03314). Non-enzymatic.
3. L-Glutamate 5-semialdehyde => L-Glutamate. L-Glutamate 5-semialdehyde + NADP+ + H2O <=> L-Glutamate + NADPH + H+ (R13148, EC 1.2.1.88). Catalysed by RHH-type transcriptional regulator, proline utilization regulon repressor / proline dehydrogenase / delta 1-pyrroline-5-carboxylate dehydrogenase: Desal_1224.

## Proline metabolism (module M00972, partly present)
1. L-Ornithine <=> L-Glutamate 5-semialdehyde. L-Ornithine + 2-Oxoglutarate <=> L-Glutamate 5-semialdehyde + L-Glutamate (R00667, EC 2.6.1.13). Catalysed by ornithine--oxo-acid transaminase: Desal_2766, Desal_3327.
2. L-Glutamate 5-semialdehyde <=> (S)-1-Pyrroline-5-carboxylate. L-Glutamate 5-semialdehyde <=> (S)-1-Pyrroline-5-carboxylate + H2O (R03314). Non-enzymatic.
3. (S)-1-Pyrroline-5-carboxylate <=> L-Proline. L-Proline + NAD+ <=> (S)-1-Pyrroline-5-carboxylate + NADH + H+ (R01248, EC 1.5.1.2). Catalysed by pyrroline-5-carboxylate reductase: Desal_1615. Alternatively: Reaction R01251 (Desal_1615), as in step 4 of module M00015.
4. L-Proline => (S)-1-Pyrroline-5-carboxylate. Reaction R01253 (Desal_1224), as in step 1 of module M00970.

## Further reactions
- L-Arginine => L-Ornithine. L-Arginine + H2O <=> L-Ornithine + Urea (R00551, EC 3.5.3.1). Catalysed by arginase: Desal_0633.
- Agmatine => N-Carbamoylputrescine. Agmatine + H2O <=> N-Carbamoylputrescine + Ammonia (R01416, EC 3.5.3.12). Catalysed by agmatine deiminase: Desal_2990.
- Creatinine => N-Methylhydantoin. Creatinine + H2O <=> N-Methylhydantoin + Ammonia (R02922, EC 3.5.4.21). Catalysed by cytosine/creatinine deaminase: Desal_3169.
- N-Methylhydantoin <=> N-Carbamoylsarcosine. ATP + N-Methylhydantoin + 2 H2O <=> ADP + Orthophosphate + N-Carbamoylsarcosine (R03187, EC 3.5.2.14). Catalysed by N-methylhydantoinase A: Desal_3220; N-methylhydantoinase B: Desal_3219.
- L-Glutamate 5-semialdehyde => L-Glutamate. L-Glutamate 5-semialdehyde + NAD+ + H2O <=> L-Glutamate + NADH + H+ (R00245, EC 1.2.1.88). Catalysed by RHH-type transcriptional regulator, proline utilization regulon repressor / proline dehydrogenase / delta 1-pyrroline-5-carboxylate dehydrogenase: Desal_1224.
- (S)-1-Pyrroline-5-carboxylate => L-Glutamate. (S)-1-Pyrroline-5-carboxylate + NAD+ + 2 H2O <=> L-Glutamate + NADH + H+ (R00707, EC 1.2.1.88). Catalysed by RHH-type transcriptional regulator, proline utilization regulon repressor / proline dehydrogenase / delta 1-pyrroline-5-carboxylate dehydrogenase: Desal_1224.
- L-1-Pyrroline-3-hydroxy-5-carboxylate => Hydroxyproline. Hydroxyproline + NAD+ <=> L-1-Pyrroline-3-hydroxy-5-carboxylate + NADH + H+ (R03291, EC 1.5.1.2). Catalysed by pyrroline-5-carboxylate reductase: Desal_1615.
- L-1-Pyrroline-3-hydroxy-5-carboxylate => Hydroxyproline. Hydroxyproline + NADP+ <=> L-1-Pyrroline-3-hydroxy-5-carboxylate + NADPH + H+ (R03293, EC 1.5.1.2). Catalysed by pyrroline-5-carboxylate reductase: Desal_1615.
- L-4-Hydroxyglutamate semialdehyde => L-erythro-4-Hydroxyglutamate. L-erythro-4-Hydroxyglutamate + NADH + H+ <=> L-4-Hydroxyglutamate semialdehyde + NAD+ + H2O (R05051, EC 1.2.1.88). Catalysed by RHH-type transcriptional regulator, proline utilization regulon repressor / proline dehydrogenase / delta 1-pyrroline-5-carboxylate dehydrogenase: Desal_1224.
- L-erythro-4-Hydroxyglutamate => (4R)-4-Hydroxy-2-oxoglutarate. L-erythro-4-Hydroxyglutamate + 2-Oxoglutarate <=> (4R)-4-Hydroxy-2-oxoglutarate + L-Glutamate (R05052, EC 2.6.1.1). Catalysed by aspartate aminotransferase: Desal_3772; aspartate aminotransferase: Desal_3407.
- L-erythro-4-Hydroxyglutamate => (4R)-4-Hydroxy-2-oxoglutarate. D-Aspartate + (4R)-4-Hydroxy-2-oxoglutarate <=> Oxaloacetate + L-erythro-4-Hydroxyglutamate (R05053, EC 2.6.1.21). Catalysed by D-alanine transaminase: Desal_1397.
- L-1-Pyrroline-3-hydroxy-5-carboxylate => L-erythro-4-Hydroxyglutamate. L-1-Pyrroline-3-hydroxy-5-carboxylate + NAD+ + 2 H2O <=> L-erythro-4-Hydroxyglutamate + NADH + H+ (R04444, EC 1.2.1.88). Catalysed by RHH-type transcriptional regulator, proline utilization regulon repressor / proline dehydrogenase / delta 1-pyrroline-5-carboxylate dehydrogenase: Desal_1224.
- L-1-Pyrroline-3-hydroxy-5-carboxylate => L-erythro-4-Hydroxyglutamate. L-1-Pyrroline-3-hydroxy-5-carboxylate + NADP+ + 2 H2O <=> L-erythro-4-Hydroxyglutamate + NADPH + H+ (R04445, EC 1.2.1.88). Catalysed by RHH-type transcriptional regulator, proline utilization regulon repressor / proline dehydrogenase / delta 1-pyrroline-5-carboxylate dehydrogenase: Desal_1224.

## Modules complete in this genome
- Proline biosynthesis, glutamate => proline (M00015)
- Proline degradation, proline => glutamate (M00970)
